Organism: Massarina eburnea CBS 473.64. Proteins placed by automatic annotation (unreviewed entries).

Member: glycine hydroxymethyltransferase (EC 2.1.2.1). Genes: P280DRAFT_401373 (A0A6A6RYI7), P280DRAFT_469196 (A0A6A6S237)
  (6R)-5,10-methylene-5,6,7,8-tetrahydrofolate + glycine + H2O = (6S)-5,6,7,8-tetrahydrofolate + L-serine [RHEA:15481]
Member: formate--tetrahydrofolate ligase (EC 6.3.4.3). Genes: P280DRAFT_413829 (A0A6A6RGF5)
  (6S)-5,6,7,8-tetrahydrofolate + formate + ATP = (6R)-10-formyltetrahydrofolate + ADP + phosphate [RHEA:20221]
Other members. Genes: P280DRAFT_492752 (A0A6A6RM81), P280DRAFT_388028 (A0A6A6SFE5)

Pathway: tetrahydrofolate interconversion (one-carbon metabolism) in Massarina eburnea CBS 473.64.
